Protein neddylation in Ganoderma sinense ZZ0214-1

Class: Protein modification. Proteins placed by automatic annotation (unreviewed entries).

Other members. Genes: GSI_13951 (A0A2G8RS86), GSI_10358 (A0A2G8S0E7)
